A KEGG organism pathway
Organism: Thiomicrospira aerophila (Prokaryotes > Bacteria > other Gammaproteobacteria > Thiomicrospira)
Genes are placed on KEGG's reference pathway by orthology. The organism may not use every step.

Reactions
- Trinitrotoluene => 4-Hydroxylamino-2,6-dinitrotoluene. Trinitrotoluene + 2 NADPH + 2 H+ <=> 4-Hydroxylamino-2,6-dinitrotoluene + 2 NADP+ + H2O (R08014, EC 1.-.-.-). Catalysed by nitroreductase / dihydropteridine reductase: THIAE_07995.
- Trinitrotoluene => 4-Hydroxylamino-2,6-dinitrotoluene. Trinitrotoluene + 2 NADH + 2 H+ <=> 4-Hydroxylamino-2,6-dinitrotoluene + 2 NAD+ + H2O (R08017, EC 1.-.-.-). Catalysed by nitroreductase / dihydropteridine reductase: THIAE_07995.
- Trinitrotoluene => 2-Hydroxylamino-4,6-dinitrotoluene. Trinitrotoluene + 2 NADH + 2 H+ <=> 2-Hydroxylamino-4,6-dinitrotoluene + 2 NAD+ + H2O (R08042, EC 1.-.-.-). Catalysed by nitroreductase / dihydropteridine reductase: THIAE_07995.

Name of this pathway: Nitrotoluene degradation - Thiomicrospira aerophila
KEGG pathway tao00633
Class: Metabolism > Xenobiotics biodegradation and metabolism
